A KEGG organism pathway
Organism: Allostella sp. ATCC 35155 (Prokaryotes > Bacteria > Alphaproteobacteria > Allostella)
Derived from the reference map by orthology, which does not show that the pathway is active here.

## Reactions
- Propanoyl-CoA <=> Propenoyl-CoA. Electron-transferring flavoprotein + Propanoyl-CoA <=> Reduced electron-transferring flavoprotein + Propenoyl-CoA (R04432, EC 1.3.8.1). Catalysed by butyryl-CoA dehydrogenase: STAQ_36110, mmgC (STAQ_08420).
- Propenoyl-CoA <=> 3-Hydroxypropionyl-CoA. 3-Hydroxypropionyl-CoA <=> Propenoyl-CoA + H2O (R03045, EC 4.2.1.17). Catalysed by enoyl-CoA hydratase: STAQ_50570.
- 3-Oxopropanoate => Acetyl-CoA. 3-Oxopropanoate + CoA + NAD+ <=> Acetyl-CoA + CO2 + NADH + H+ (R00705, EC 1.2.1.18, 1.2.1.27). Catalysed by malonate-semialdehyde dehydrogenase (acetylating) / methylmalonate-semialdehyde dehydrogenase: mmsA-1 (STAQ_16430).
- 3-Oxopropanoate => Acetyl-CoA. 3-Oxopropanoate + CoA + NADP+ <=> Acetyl-CoA + CO2 + NADPH + H+ (R00706, EC 1.2.1.18). Catalysed by malonate-semialdehyde dehydrogenase (acetylating) / methylmalonate-semialdehyde dehydrogenase: mmsA-1.
- 3-Oxopropanoate <=> beta-Alanine. L-Alanine + 3-Oxopropanoate <=> Pyruvate + beta-Alanine (R00907, EC 2.6.1.18). Catalysed by beta-alanine--pyruvate transaminase: STAQ_07010, STAQ_16550.
- Malonyl-CoA => Acetyl-CoA. Malonyl-CoA <=> Acetyl-CoA + CO2 (R00233, EC 4.1.1.9). Catalysed by malonyl-CoA decarboxylase: STAQ_24600.
- 5,6-Dihydrouracil <=> 3-Ureidopropionate. 5,6-Dihydrouracil + H2O <=> 3-Ureidopropionate (R02269, EC 3.5.2.2). Catalysed by dihydropyrimidinase: STAQ_22270.
- 3-Ureidopropionate <=> beta-Alanine. 3-Ureidopropionate + H2O <=> beta-Alanine + CO2 + Ammonia (R00905, EC 3.5.1.6). Catalysed by beta-ureidopropionase / N-carbamoyl-L-amino-acid hydrolase: STAQ_36220, STAQ_43430, amaB_1 (STAQ_13560), STAQ_20150, amaB_2 (STAQ_22870).
- 3-Aminopropanal => beta-Alanine. 3-Aminopropanal + NAD+ + H2O <=> beta-Alanine + NADH + H+ (R00904, EC 1.2.1.3). Catalysed by aldehyde dehydrogenase (NAD+): STAQ_15200, STAQ_21880.
- 4-Aminobutyraldehyde => 4-Aminobutanoate. 4-Aminobutyraldehyde + NAD+ + H2O <=> 4-Aminobutanoate + NADH + H+ (R02549, EC 1.2.1.3). Catalysed by aldehyde dehydrogenase (NAD+): STAQ_15200, STAQ_21880.
- 1,3-Diaminopropane => 3-Aminopropanal. 1,3-Diaminopropane + Oxygen + H2O <=> 3-Aminopropanal + Ammonia + Hydrogen peroxide (R03139, EC 1.4.3.21). Catalysed by primary-amine oxidase: STAQ_21100.

The pathway described above: beta-Alanine metabolism - Allostella sp. ATCC 35155
KEGG pathway stel00410
Class: Metabolism > Metabolism of other amino acids
